Organism: Lactuca sativa
Source: MapMan bin assignment (PLAZA 5.0)

Genes assigned to this bin (5):
Lsat_1_v5_gn_7_77280, Lsat_1_v5_gn_2_45581, Lsat_1_v5_gn_6_59560, Lsat_1_v5_gn_7_76900, Lsat_1_v5_gn_7_77321

MapMan bin: Lipid metabolism > lipid degradation > sphingolipid degradation > glucosylceramidase (GCD)
Identifier: 5.7.5.1
Parent bin: Lipid metabolism > lipid degradation > sphingolipid degradation
